Coenzyme A biosynthesis in Streptomonospora litoralis

Class: Cofactor biosynthesis. Proteins placed by automatic annotation (unreviewed entries).

Sub-pathway: CoA from (R)-pantothenate
Step 1 of 5: pantothenate kinase (EC 2.7.1.33). Genes: coaA (EKD16_20820, A0A4P6Q5K4), coaX (EKD16_21580, A0A4P6Q919)
  (R)-pantothenate + ATP = (R)-4'-phosphopantothenate + ADP + H(+) [RHEA:16373]
Step 3 of 5: phosphopantothenoylcysteine decarboxylase (EC 4.1.1.36); phosphopantothenate--cysteine ligase (CTP) (EC 6.3.2.5). Genes: coaBC (EKD16_10270, A0A4P6Q186)
  N-[(R)-4-phosphopantothenoyl]-L-cysteine + H(+) = (R)-4'-phosphopantetheine + CO2 [RHEA:16793]
  (R)-4'-phosphopantothenate + L-cysteine + CTP = N-[(R)-4-phosphopantothenoyl]-L-cysteine + CMP + diphosphate + H(+) [RHEA:19397]
Step 4 of 5: pantetheine-phosphate adenylyltransferase (EC 2.7.7.3). Genes: coaD (EKD16_19645, A0A4V0ZK44)
  (R)-4'-phosphopantetheine + ATP + H(+) = 3'-dephospho-CoA + diphosphate [RHEA:19801]
Step 5 of 5: dephospho-CoA kinase (EC 2.7.1.24). Genes: coaE (EKD16_10965, A0A4P6Q0C2)
  3'-dephospho-CoA + ATP = ADP + CoA + H(+) [RHEA:18245]
